A KEGG organism pathway
Organism: Rhagoletis zephyria (snowberry fruit fly) (Eukaryotes > Animals > Insects > Diptera)
The steps and any description are KEGG's general ones. This genome's genes are matched to them by orthology.

Reactions:
  Lactosylceramide => Globotriaosylceramide. UDP-D-galactose + Lactosylceramide <=> UDP + Globotriaosylceramide (R05960, EC 2.4.1.228). Catalysed by lactosylceramide 4-alpha-galactosyltransferase: alpha4GT1 (108360607).
  Globoside => Globotriaosylceramide. H2O + Globoside <=> N-Acetyl-D-galactosamine + Globotriaosylceramide (R05963, EC 3.2.1.52). Catalysed by hexosaminidase: 108376476, 108376709, 108377266, 108359981, Hexo1 (108369890), 108360838, 108383136.
  Forssman antigen => Globoside. H2O + Forssman antigen <=> N-Acetyl-D-galactosamine + Globoside (R05966, EC 3.2.1.49). Catalysed by alpha-N-acetylgalactosaminidase: 108353938.
  Globoside => IV4-alpha-Gal-Gb4Cer. UDP-D-galactose + Globoside <=> UDP + IV4-alpha-Gal-Gb4Cer (R11376, EC 2.4.1.228). Catalysed by lactosylceramide 4-alpha-galactosyltransferase: alpha4GT1.
  NORint => NOR2 antigen. UDP-D-galactose + NORint <=> UDP + NOR2 antigen (R11377, EC 2.4.1.228). Catalysed by lactosylceramide 4-alpha-galactosyltransferase: alpha4GT1.

Compounds on the reference map, across all species:
Lactosylceramide; Globotriaosylceramide; Globoside; Forssman antigen; IV3GalNAcb-Gb4Cer; Galactosylgloboside; Monosialylgalactosylgloboside; Globo-H; V3(NeuAc)2-Gb5Cer; (Gal)3 (GalNAc)1 (Glc)1 (Neu5Ac)2 (Cer)1; (Gal)3 (GalNAc)1 (Glc)1 (GlcNAc)1 (Cer)1; (Gal)4 (GalNAc)1 (Glc)1 (GlcNAc)1 (Cer)1; (Gal)4 (GalNAc)1 (Glc)1 (GlcNAc)1 (LFuc)1 (Cer)1; GalGb3Cer; (Gal)4 (Glc)1 (Cer)1; (Gal)5 (Glc)1 (Cer)1; Disialosylglobopentaosylceramide; iGb4-Cer; iGb3-Cer; Globo-A; (Gal)2 (GalNAc)2 (Glc)1 (Cer)1; IV4-alpha-Gal-Gb4Cer; NORint; NOR2 antigen; Globo-B

This pathway is Glycosphingolipid biosynthesis - globo and isoglobo series - Rhagoletis zephyria (snowberry fruit fly).
KEGG pathway rze00603
Class: Metabolism > Glycan biosynthesis and metabolism

Related pathways:
  Sphingolipid metabolism
